Pitalicum (Penicillium-GEMs): Formation of biomass
Organism: Penicillium italicum
10 reactions.
The model file names no subsystems; reactions are grouped by the subsystem or pathway that their identifiers have in BiGG, VMH, KEGG or MetaCyc, so a group may be only a fragment of its pathway.

reaction | equation | compartment | EC | gene rule | PMID
artificial protein synthesis (included for connectivity) | a glycyl-[tRNAgly] [CCO-CYTOSOL] + an L-alanyl-[tRNAala] [CCO-CYTOSOL] + an L-arginyl-[tRNAarg] [CCO-CYTOSOL] + an L-asparaginyl-[tRNAasn] [CCO-CYTOSOL] + an L-aspartyl-[tRNAAsn] [CCO-CYTOSOL] + an L-cysteinyl-[tRNAcys] [CCO-CYTOSOL] + an L-glutaminyl-[tRNAgln] [CCO-CYTOSOL] + an L-glutamyl-[tRNAGlu] [CCO-CYTOSOL] + an L-histidyl-[tRNAhis] [CCO-CYTOSOL] + an L-isoleucyl-[tRNAile] [CCO-CYTOSOL] + an L-leucyl-[tRNAleu] [CCO-CYTOSOL] + an L-lysyl-[tRNAlys] [CCO-CYTOSOL] + an L-methionyl-[elongator tRNAmet] [CCO-CYTOSOL] + Charged-PHE-tRNAs_CCO-CYTOSOL + an L-prolyl-[tRNApro] [CCO-CYTOSOL] + an L-seryl-[tRNAser] [CCO-CYTOSOL] + an L-threonyl-[tRNAthr] [CCO-CYTOSOL] + an L-tryptophanyl-[tRNAtrp] [CCO-CYTOSOL] + an L-tyrosyl-[tRNAtyr] [CCO-CYTOSOL] + an L-valyl-[tRNAval] [CCO-CYTOSOL] + an L-asparaginyl-[tRNAasn] [CCO-MIT-LUM] + an L-aspartyl-[tRNAAsn] [CCO-MIT-LUM] + an L-glutaminyl-[tRNAgln] [CCO-MIT-LUM] + an L-glutamyl-[tRNAGlu] [CCO-MIT-LUM] + an L-isoleucyl-[tRNAile] [CCO-MIT-LUM] + an L-methionyl-[elongator tRNAmet] [CCO-MIT-LUM] + an L-threonyl-[tRNAthr] [CCO-MIT-LUM] + an L-tryptophanyl-[tRNAtrp] [CCO-MIT-LUM] + an L-tyrosyl-[tRNAtyr] [CCO-MIT-LUM] + an N-formyl-L-methionyl-[initiator tRNAmet] [CCO-MIT-LUM] -> ARTPROT CCO-CYTOSOL no name [CCO-CYTOSOL] + 20 transfer RNA [CCO-CYTOSOL] + 10 part of biomass [CCO-CYTOSOL] | several | - | - | -
protein formation (mmol/g) | 0.5268 glycine + 0.6601 L-alanine + 0.4704 L-arginine + 0.2953 L-asparagine + 0.4476 L-aspartate + 0.0922 L-cysteine + 0.4925 L-glutamate + 0.32 L-glutamine + 0.191 L-histidine + 0.3977 L-isoleucine + 0.7069 L-leucine + 0.3733 L-lysine + 0.1745 L-methionine + 0.2991 L-phenylalanine + 0.4798 L-proline + 0.6648 L-serine + 0.4719 L-threonine + 0.1132 L-tryptophan + 0.2146 L-tyrosine + 0.4811 L-valine -> part of biomass | CCO-CYTOSOL | - | - | -
biomass formation | 0.04 part of biomass + 0.25 part of biomass + 0.0001 part of biomass + 0.01 part of biomass + 104 H2O + 0.45 part of biomass + 0.08 part of biomass + 0.035 part of biomass -> biomass | CCO-CYTOSOL | - | - | -
amino acid pool (mmol/g) | 0.25719 glycine + 0.04822 L-2-aminoadipate + 1.0449 L-alanine + 0.20897 L-arginine + 0.27327 L-asparagine + 0.46616 L-aspartate + 0.04019 L-cysteine + 2.0415 L-glutamate + 1.3342 L-glutamine + 0.22504 L-histidine + 0.10448 L-isoleucine + 0.1286 L-leucine + 0.17682 L-lysine + 0.04019 L-methionine + 0.04019 L-phenylalanine + 0.41392 L-proline + 0.37775 L-serine + 0.24916 L-threonine + 0.01607 L-tryptophan + 0.04822 L-tyrosine + 0.1286 L-valine -> part of biomass | CCO-CYTOSOL | - | - | -
DNA formation (mmol/g) | 0.8079 dAMP + 0.7239 dCMP + 0.7239 dGMP + 0.8079 dTMP -> part of biomass | CCO-CYTOSOL | - | - | -
cofactor pool | biotin [CCO-CYTOSOL] + coenzyme A [CCO-CYTOSOL] + NADH [CCO-CYTOSOL] + NADPH [CCO-CYTOSOL] + siroheme [CCO-CYTOSOL] + a tetrahydrofolate [CCO-CYTOSOL] + thiamine diphosphate [CCO-CYTOSOL] + FAD [CCO-MIT-LUM] + Folates [CCO-MIT-LUM] + CPD-13734_CCO-MIT-LUM no name [CCO-MIT-LUM] + UBIQUINOL-30_CCO-CYTOSOL [CCO-CYTOSOL] -> part of biomass [CCO-CYTOSOL] | several | - | - | -
ATP maintenance | 4.14 ATP + 4.14 H2O -> 4.14 ADP + 4.14 phosphate | CCO-CYTOSOL | - | - | -
RNA formation (mmol/g) | 0.79 AMP + 7.44 ATP + 0.61 CMP + 0.89 GMP + 0.81 UMP -> part of biomass | CCO-CYTOSOL | - | - | -
cell wall and storage formation (mmol/g) | 0.1652 alpha,alpha-trehalose + 0.3304 GDP-alpha-D-mannose + 0.8261 UDP-alpha-D-galactose + 2.8088 UDP-alpha-D-glucose + 1.5421 UDP-N-acetyl-alpha-D-glucosamine -> part of biomass + 0.3304 GDP + 5.177 UDP | CCO-CYTOSOL | - | - | -
phospholipid formation (mmol/g) | 0.04314 a cardiolipin + 0.3783 a phosphatidylcholine + 0.85994 an L-1-phosphatidylethanolamine + 0.00887 a 3-O-sn-phosphatidyl-L-serine -> part of biomass | CCO-CYTOSOL | - | - | -